EMBL GEMs Granulicella pectinivorans DSM 21001: Histidine metabolism
Organism: Granulicella pectinivorans DSM 21001
11 reactions and 11 genes.
The model file names no subsystems; reactions are grouped by the subsystem or pathway that their identifiers have in BiGG, VMH, KEGG or MetaCyc, so a group may be only a fragment of its pathway.

- H2O + N-Formyl-L-glutamate => Formate + L-Glutamate + 2 H+ in the cytosol. N-Formyl-L-glutamate amidohydrolase (EC 3.5.1.68), no gene assigned.
- L-Glutamate + 3-(Imidazol-4-yl)-2-oxopropyl phosphate => 2-Oxoglutarate + L-Histidinol phosphate in the cytosol. Histidinol-phosphate transaminase (EC 2.6.1.9), encoded by WP_089836002.1 or WP_089841830.1.
- H2O + L-Histidinol phosphate => L-Histidinol + Phosphate in the cytosol. Histidinol-phosphatase (EC 3.1.3.15), encoded by WP_089838891.1.
- H2O + L-Histidinol + 2 NAD+ => 3 H+ + L-Histidine + 2 NADH in the cytosol. Histidinol dehydrogenase (EC 1.1.1.23), encoded by WP_089836003.1.
- ATP + Alpha-D-Ribose 5-phosphate <=> AMP + H+ + 5-Phospho-alpha-D-ribose 1-diphosphate in the cytosol. Phosphoribosylpyrophosphate synthetase (EC 2.7.6.1), encoded by WP_089838242.1.
- ATP + 5-Phospho-alpha-D-ribose 1-diphosphate => Diphosphate + 1-(5-Phosphoribosyl)-ATP in the cytosol. ATP phosphoribosyltransferase (EC 2.4.2.17), encoded by WP_089836007.1.
- H2O + 1-(5-Phosphoribosyl)-ATP => H+ + Diphosphate + 1-(5-Phosphoribosyl)-AMP in the cytosol. Phosphoribosyl-ATP pyrophosphatase (EC 3.6.1.31), encoded by WP_089836009.1.
- H2O + 1-(5-Phosphoribosyl)-AMP => 1-(5-Phosphoribosyl)-5-[(5-phosphoribosylamino)methylideneamino]imidazole-4-carboxamide in the cytosol. Phosphoribosyl-AMP cyclohydrolase (EC 3.5.4.19), encoded by WP_089836009.1.
- 1-(5-Phosphoribosyl)-5-[(5-phosphoribosylamino)methylideneamino]imidazole-4-carboxamide <=> 5-[(5-phospho-1-deoxyribulos-1-ylamino)methylideneamino]-1-(5-phosphoribosyl)imidazole-4-carboxamide in the cytosol. 1-(5-phosphoribosyl)-5-[(5-phosphoribosylamino)methylideneamino)imidazole-4-carboxamide isomerase (EC 5.3.1.16), encoded by WP_089835990.1.
- L-Glutamine + 5-[(5-phospho-1-deoxyribulos-1-ylamino)methylideneamino]-1-(5-phosphoribosyl)imidazole-4-carboxamide => 5-Amino-1-(5-Phospho-D-ribosyl)imidazole-4-carboxamide + D-erythro-1-(Imidazol-4-yl)glycerol 3-phosphate + L-Glutamate + H+ in the cytosol. Imidazole-glycerol-3-phosphate synthase (EC 4.1.3.-), encoded by WP_089835994.1 or WP_089835996.1.
- D-erythro-1-(Imidazol-4-yl)glycerol 3-phosphate => H2O + 3-(Imidazol-4-yl)-2-oxopropyl phosphate in the cytosol. Imidazoleglycerol-phosphate dehydratase (EC 4.2.1.19), encoded by WP_089836000.1.